# Vesicle trafficking > post-Golgi trafficking > vesicle tethering > RAB5-RAB7-dependent pathway > small GTPase (RAB5)

Organism: Brachypodium distachyon
Source: MapMan bin assignment (PLAZA 5.0)

Genes assigned to this bin (5):
LOC100822166, LOC100833016, LOC100835493, LOC100840947, LOC100845928

Identifier: 22.3.4.5.1
Parent bin: Vesicle trafficking > post-Golgi trafficking > vesicle tethering > RAB5-RAB7-dependent pathway
